A KEGG organism pathway
Organism: Mycobacterium shinjukuense (Prokaryotes > Bacteria > Actinomycetota > Mycobacterium)
Genes are placed on KEGG's reference pathway by orthology. The organism may not use every step.

Reaction sequence 1 (genes listed for only part of it):
1. L-Aspartate => 4-Phospho-L-aspartate. ATP + L-Aspartate <=> ADP + 4-Phospho-L-aspartate (R00480, EC 2.7.2.4). Catalysed by aspartate kinase: ask (MSHI_36990).
2. 4-Phospho-L-aspartate => L-Aspartate 4-semialdehyde. L-Aspartate 4-semialdehyde + Orthophosphate + NADP+ <=> 4-Phospho-L-aspartate + NADPH + H+ (R02291, EC 1.2.1.11). Catalysed by aspartate-semialdehyde dehydrogenase: asd (MSHI_37000).
3. L-Aspartate 4-semialdehyde => (2S,4S)-4-Hydroxy-2,3,4,5-tetrahydrodipicolinate. L-Aspartate 4-semialdehyde + Pyruvate <=> (2S,4S)-4-Hydroxy-2,3,4,5-tetrahydrodipicolinate + H2O (R10147, EC 4.3.3.7). Catalysed by 4-hydroxy-tetrahydrodipicolinate synthase: dapA (MSHI_21050).
4. (2S,4S)-4-Hydroxy-2,3,4,5-tetrahydrodipicolinate => 2,3,4,5-Tetrahydrodipicolinate. 2,3,4,5-Tetrahydrodipicolinate + NAD+ + H2O <=> (2S,4S)-4-Hydroxy-2,3,4,5-tetrahydrodipicolinate + NADH + H+ (R04198, EC 1.17.1.8). Catalysed by 4-hydroxy-tetrahydrodipicolinate reductase: dapB_2 (MSHI_21300). Alternatively: 2,3,4,5-Tetrahydrodipicolinate + NADP+ + H2O <=> (2S,4S)-4-Hydroxy-2,3,4,5-tetrahydrodipicolinate + NADPH + H+ (R04199, EC 1.17.1.8). Catalysed by 4-hydroxy-tetrahydrodipicolinate reductase: dapB_2.
5. 2,3,4,5-Tetrahydrodipicolinate => N-Succinyl-2-L-amino-6-oxoheptanedioate. Succinyl-CoA + 2,3,4,5-Tetrahydrodipicolinate + H2O <=> CoA + N-Succinyl-2-L-amino-6-oxoheptanedioate (R04365, EC 2.3.1.117). Catalysed by 2,3,4,5-tetrahydropyridine-2,6-dicarboxylate N-succinyltransferase: dapD (MSHI_04090).
6. N-Succinyl-2-L-amino-6-oxoheptanedioate <=> N-Succinyl-LL-2,6-diaminoheptanedioate. N-Succinyl-LL-2,6-diaminoheptanedioate + 2-Oxoglutarate <=> N-Succinyl-2-L-amino-6-oxoheptanedioate + L-Glutamate (R04475, EC 2.6.1.17). Catalysed by acetylornithine/N-succinyldiaminopimelate aminotransferase: argD (MSHI_15510); N-succinyldiaminopimelate aminotransferase: MSHI_40960.
7. N-Succinyl-LL-2,6-diaminoheptanedioate => LL-2,6-Diaminoheptanedioate. N-Succinyl-LL-2,6-diaminoheptanedioate + H2O <=> Succinate + LL-2,6-Diaminoheptanedioate (R02734, EC 3.5.1.18). Catalysed by succinyl-diaminopimelate desuccinylase: dapE (MSHI_04100).
8. LL-2,6-Diaminoheptanedioate <=> meso-2,6-Diaminoheptanedioate. Reaction R02735. No gene is listed for this step.
9. meso-2,6-Diaminoheptanedioate => L-Lysine. meso-2,6-Diaminoheptanedioate <=> L-Lysine + CO2 (R00451, EC 4.1.1.20). Catalysed by diaminopimelate decarboxylase: lysA (MSHI_05180).

Further reactions:
  meso-2,6-Diaminoheptanedioate => UDP-N-acetylmuramoyl-L-alanyl-gamma-D-glutamyl-meso-2,6-diaminopimelate. ATP + UDP-N-acetylmuramoyl-L-alanyl-D-glutamate + meso-2,6-Diaminoheptanedioate <=> ADP + Orthophosphate + UDP-N-acetylmuramoyl-L-alanyl-gamma-D-glutamyl-meso-2,6-diaminopimelate (R02788, EC 6.3.2.13). Catalysed by UDP-N-acetylmuramoyl-L-alanyl-D-glutamate--2,6-diaminopimelate ligase: murE (MSHI_11110).
  UDP-N-acetylmuramoyl-L-alanyl-gamma-D-glutamyl-meso-2,6-diaminopimelate => UDP-N-acetylmuramoyl-L-alanyl-D-glutamyl-6-carboxy-L-lysyl-D-alanyl-D-alanine. ATP + UDP-N-acetylmuramoyl-L-alanyl-gamma-D-glutamyl-meso-2,6-diaminopimelate + D-Alanyl-D-alanine <=> ADP + Orthophosphate + UDP-N-acetylmuramoyl-L-alanyl-D-glutamyl-6-carboxy-L-lysyl-D-alanyl-D-alanine (R04617, EC 6.3.2.10). Catalysed by UDP-N-acetylmuramoyl-tripeptide--D-alanyl-D-alanine ligase: murF (MSHI_11120).
  L-Homoserine <=> L-Aspartate 4-semialdehyde. L-Homoserine + NAD+ <=> L-Aspartate 4-semialdehyde + NADH + H+ (R01773, EC 1.1.1.3). Catalysed by homoserine dehydrogenase: hom (MSHI_05190).
  L-Homoserine <=> L-Aspartate 4-semialdehyde. L-Homoserine + NADP+ <=> L-Aspartate 4-semialdehyde + NADPH + H+ (R01775, EC 1.1.1.3). Catalysed by homoserine dehydrogenase: hom.

The pathway described above: Lysine biosynthesis - Mycobacterium shinjukuense
KEGG pathway mshj00300
Class: Metabolism > Amino acid metabolism
